Clusters of the STRING functional association network
Organism: Paenibacillus lautus
Each line gives the genes, then the name.

OME96469.1, OME96470.1, OME96877.1, OME95335.1, OME94724.1, OME94832.1, OME94872.1, OME95362.1, OME94873.1, OME95392.1, OME92682.1, OME92783.1, OME92800.1, OME92846.1, OME92940.1, BK123_15045, OME92020.1, OME92069.1, OME91305.1, OME91306.1, OME91307.1, OME91308.1, OME91309.1, OME91679.1, OME91447.1, PgsA, OME89286.1, OME89087.1, OME89014.1, OME89015.1, OME88703.1, OME88705.1, OME88575.1, OME88576.1, OME88577.1, OME85305.1, OME83199.1, OME76271.1 -> Mixed, incl. DinB superfamily, and Response to iron ion
OME96469.1, OME96470.1, OME95335.1, OME94724.1, OME94832.1, OME94872.1, OME95362.1, OME94873.1, OME92682.1, OME92783.1, OME92800.1, OME92940.1, OME92020.1, OME89286.1, OME89087.1, OME89014.1, OME89015.1, OME85305.1, OME76271.1 -> Mixed, incl. DinB superfamily, and Response to iron ion
OME96469.1, OME96470.1, OME94724.1, OME92783.1, OME92940.1, OME92020.1, OME89286.1, OME89087.1, OME89014.1, OME89015.1, OME85305.1 -> Mixed, incl. DinB superfamily, and Integral membrane protein YjbE
OME94724.1, OME92783.1, OME92020.1, OME89286.1, OME85305.1 -> DinB superfamily, and SASP, alpha/beta-type superfamily
OME95335.1, OME94832.1, OME94872.1, OME95362.1, OME94873.1, OME92682.1, OME92800.1, OME76271.1 -> Mixed, incl. Response to iron ion, and Small acid-soluble spore protein, SspH
OME95392.1, OME92846.1, BK123_15045, OME91305.1, OME91306.1, OME91307.1, OME91308.1, OME91309.1, OME91679.1, OME91447.1, PgsA, OME88575.1, OME88576.1, OME88577.1, OME83199.1 -> Mixed, incl. Glycerophospholipid metabolism, and Type I phosphodiesterase/nucleotide pyrophosphatase/phosphate transferase
OME95392.1, OME92846.1, BK123_15045, OME91447.1, OME83199.1 -> Mixed, incl. Protein of unknown function DUF1450, and START-like domain superfamily
OME91305.1, OME91306.1, OME91307.1, OME91308.1, OME91309.1, OME91679.1, PgsA -> Mixed, incl. Cytidylyltransferase family, and CDP-diacylglycerol--glycerol-3-phosphate 3-phosphatidyltransferase
OME90759.1, OME90760.1, OME90761.1, OME90762.1, polYB, OME90763.1 -> Mixed, incl. UmuC domain, and YolD-like protein
OME96311.1, OME96312.1, OME96313.1, OME96314.1, OME96315.1, OME96316.1, OME96665.1, OME96732.1, OME96733.1, OME96783.1, OME96784.1, OME94890.1, OME93557.1, OME93755.1, OME93756.1, OME93757.1, OME92816.1, OME92817.1, OME92002.1, BK123_16105, OME92180.1, OME91278.1, OME91315.1, OME90912.1, OME89672.1, OME89673.1, OME89320.1 -> Mostly uncharacterized, incl. PdaC/RsiV-like superfamily, and VanW like protein
OME96311.1, OME96312.1, OME96313.1, OME96314.1, OME96315.1, OME96316.1, OME96665.1, OME96732.1, OME96733.1, OME94890.1, OME93557.1, OME93755.1, OME93756.1, OME93757.1, OME92816.1, OME92817.1, BK123_16105, OME91278.1, OME91315.1, OME90912.1, OME89320.1 -> Mixed, incl. PdaC/RsiV-like superfamily, and Mor transcription activator
OME96665.1, OME96732.1, OME96733.1, OME94890.1, OME93755.1, OME93756.1, OME93757.1, BK123_16105, OME91278.1, OME91315.1, OME90912.1, OME89320.1 -> Mixed, incl. PdaC/RsiV-like superfamily, and Mor transcription activator
OME96732.1, OME96733.1, OME93755.1, OME93756.1, OME93757.1 -> Deacetylase PdaC, and PdaC/RsiV-like superfamily
OME96135.1, msrA, OME95349.1, OME94900.1, OME95029.1, OME92993.1, OME91451.1, OME91504.1, OME91537.1, OME89995.1, OME90304.1, TrxB, OME89242.1, tpx, OME88673.1, OME88686.1, OME88603.1, TrxB-2 -> Response to oxidative stress, and Thioredoxin
OME96311.1, OME96312.1, OME96313.1, OME96314.1, OME96315.1, OME96316.1 -> Mixed, incl. L,D-transpeptidase catalytic domain, and Establishment of competence for transformation
OME96135.1, msrA, OME94900.1, OME95029.1, OME91451.1, OME91504.1, OME91537.1, OME89995.1 -> Peroxidase, and L-aspartate oxidase
OME96783.1, OME96784.1, OME92002.1, OME92180.1, OME89672.1, OME89673.1 -> Mixed, incl. VanW like protein, and Glucosamine 6-phosphate N-acetyltransferase
OME94589.1, OME94703.1, BK123_17200, OME92335.1, OME91399.1, OME90952.1, OME90953.1, OME90954.1, OME90955.1, OME89779.1, OME89780.1, OME89784.1, OME89785.1, OME89786.1, BK123_25855, OME89788.1, BK123_26770, OME89373.1 -> Mostly uncharacterized, incl. Pyruvate phosphate dikinase, AMP/ATP-binding, and SR1 protein
OME94589.1, BK123_17200, OME92335.1, OME91399.1, OME89779.1, OME89780.1, OME89784.1, OME89785.1, OME89786.1, BK123_25855, OME89788.1 -> Mostly uncharacterized, incl. Diol biosynthetic process, and Pyruvate phosphate dikinase, AMP/ATP-binding
OME89784.1, OME89785.1, OME89786.1, BK123_25855, OME89788.1 -> Mixed, incl. Diol biosynthetic process, and GrpB protein
OME94703.1, OME90952.1, OME90953.1, OME90954.1, OME90955.1, BK123_26770 -> Mixed, incl. SR1 protein, and Pyruvate phosphate dikinase, AMP/ATP-binding
lysS, OME96666.1, OME94531.1, OME94673.1, cfr, OME95344.1, OME94675.1, OME94676.1, OME94737.1, OME94801.1, OME94913.1, OME94959.1, OME95040.1, OME95041.1, OME95291.1, OME95292.1, OME95293.1, OME95294.1, OME93731.1, OME93839.1, OME92773.1, OME92945.1, OME92946.1, OME92947.1, OME92948.1, OME92949.1, OME92950.1, OME92244.1, OME92292.1, OME92331.1, OME92332.1, OME92333.1, OME91260.1, OME91261.1, OME91374.1, OME91540.1, OME91541.1, OME91695.1, OME88570.1, OME88585.1, BK123_30435, OME82341.1 -> Mixed, incl. Homoserine kinase activity, and ABC-2 transporter-like
OME96666.1, OME94673.1, cfr, OME95344.1, OME94675.1, OME94676.1, OME94737.1, OME94801.1, OME94913.1, OME95040.1, OME95041.1, OME95291.1, OME95292.1, OME95293.1, OME95294.1, OME93731.1, OME93839.1, OME92773.1, OME92292.1, OME91260.1, OME91261.1, OME91374.1, OME91540.1, OME91541.1, OME91695.1, OME88570.1, OME88585.1, BK123_30435, OME82341.1 -> Mixed, incl. Homoserine kinase activity, and Radical SAM superfamily
OME96666.1, OME94673.1, cfr, OME95344.1, OME94675.1, OME94676.1, OME94737.1, OME94801.1, OME94913.1, OME95040.1, OME95041.1, OME93731.1, OME93839.1, OME92773.1, OME92292.1, OME91260.1, OME91261.1, OME91374.1, OME88570.1, OME88585.1, BK123_30435, OME82341.1 -> Mixed, incl. Homoserine kinase activity, and Radical SAM superfamily
OME96666.1, OME94737.1, OME94801.1, OME94913.1, OME93731.1, OME93839.1, OME92773.1, OME92292.1, OME91374.1, OME88570.1, OME88585.1, OME82341.1 -> Homoserine kinase activity, and Aminoglycoside/hydroxyurea antibiotic resistance kinase
OME96666.1, OME94801.1, OME93731.1, OME93839.1, OME91374.1 -> Homoserine kinase activity
OME94673.1, cfr, OME95344.1, OME94675.1, OME94676.1 -> Mixed, incl. Radical SAM superfamily
lysS, OME94531.1, OME94959.1, OME92945.1, OME92946.1, OME92947.1, OME92948.1, OME92949.1, OME92950.1, OME92244.1, OME92331.1, OME92332.1, OME92333.1 -> Mixed, incl. ABC-2 transporter-like, and AAA domain
OME92945.1, OME92946.1, OME92947.1, OME92948.1, OME92949.1, OME92950.1 -> Mixed, incl. ABC-2 transporter-like, and Sugar (and other) transporter
OME96301.1, OME96302.1, OME96306.1, OME96307.1, OME96309.1, OME96979.1, OME96438.1, OME96439.1, OME96980.1, OME96440.1, OME96441.1, OME96442.1, OME96443.1, OME96444.1, OME96745.1, OME94570.1, OME94571.1, OME95347.1, OME94954.1, OME93927.1, OME92701.1, OME92791.1, OME92861.1, OME92011.1, OME92177.1, OME92179.1, OME90935.1, OME90082.1, OME90083.1, OME90084.1, OME90085.1, OME89610.1, OME84219.1, OME79415.1, OME78760.1, OME78054.1, OME77235.1, OME76741.1, OME76435.1 -> Mixed, incl. Xenobiotic transport, and Efflux transmembrane transporter activity
OME96301.1, OME96302.1, OME96306.1, OME96307.1, OME96309.1, OME96745.1, OME94570.1, OME94571.1, OME95347.1, OME94954.1, OME93927.1, OME92701.1, OME92791.1, OME92861.1, OME92011.1, OME92177.1, OME92179.1, OME90935.1, OME90082.1, OME90083.1, OME90084.1, OME90085.1, OME89610.1, OME84219.1, OME79415.1, OME78760.1, OME78054.1, OME77235.1, OME76741.1, OME76435.1 -> Mixed, incl. Xenobiotic transport, and Efflux transmembrane transporter activity
OME96745.1, OME94570.1, OME94571.1, OME95347.1, OME94954.1, OME93927.1, OME92701.1, OME92791.1, OME92861.1, OME92011.1, OME92177.1, OME92179.1, OME90935.1, OME90082.1, OME90083.1, OME90084.1, OME90085.1, OME89610.1, OME84219.1, OME79415.1, OME78760.1, OME78054.1, OME77235.1, OME76741.1, OME76435.1 -> Mixed, incl. Xenobiotic transport, and Regulation of proteolysis
OME96745.1, OME94570.1, OME94571.1, OME95347.1, OME94954.1, OME93927.1, OME92701.1, OME92791.1, OME92861.1, OME90935.1, OME89610.1, OME84219.1, OME79415.1, OME78760.1, OME78054.1, OME77235.1, OME76741.1, OME76435.1 -> Mixed, incl. Xenobiotic transport, and Carbohydrate binding module family 56
OME95347.1, OME93927.1, OME92701.1, OME92861.1, OME90935.1, OME89610.1, OME84219.1, OME79415.1, OME78760.1, OME77235.1, OME76741.1, OME76435.1 -> Mixed, incl. Xenobiotic transport, and Carbohydrate binding module family 56
OME93927.1, OME92701.1, OME92861.1, OME90935.1, OME89610.1, OME79415.1 -> Mixed, incl. Carbohydrate-binding domain, family 9, and Tetracycline transcriptional regulator, TetR
OME96301.1, OME96302.1, OME96306.1, OME96307.1, OME96309.1 -> Mixed, incl. Glycoside hydrolase, family 42, and L,D-transpeptidase catalytic domain
OME96440.1, OME96441.1, OME96442.1, OME96443.1, OME96444.1 -> Mixed, incl. TrkA-N domain, and Protein of unknown function DUF350
OME96414.1, OME96415.1, OME96416.1, BK123_03815, OME94525.1, OME94526.1, OME94545.1, OME94546.1, OME94625.1, OME94800.1, OME94833.1, OME94868.1, OME94915.1, OME94916.1, OME95375.1, OME93847.1, OME92725.1, OME92867.1, OME92900.1, OME92901.1, OME92902.1, OME92903.1, OME91976.1, OME92245.1, OME92268.1, BK123_16945, OME91401.1, OME90598.1, OME90745.1, OME90746.1, OME90747.1, OME90748.1, OME90749.1, OME90750.1, OME90751.1, OME90753.1, OME89466.1, BK123_25435, OME89713.1, OME89714.1, OME89715.1, OME89716.1, OME89717.1, OME89718.1, OME83205.1, BK123_34350, OME79646.1, OME76192.1, OME76193.1 -> Mostly uncharacterized, incl. Domain of unknown function (DUF4832), and Glycoside hydrolase family 38, N-terminal domain
OME96414.1, OME96415.1, OME96416.1, BK123_03815, OME94545.1, OME94546.1, OME94625.1, OME94800.1, OME94833.1, OME94868.1, OME94915.1, OME94916.1, OME95375.1, OME93847.1, OME92725.1, OME92867.1, OME92900.1, OME92901.1, OME92902.1, OME92903.1, OME91976.1, OME92245.1, OME92268.1, BK123_16945, OME91401.1, OME90598.1, OME90745.1, OME90746.1, OME90747.1, OME90748.1, OME90749.1, OME90750.1, OME90751.1, OME90753.1, OME89466.1, BK123_25435, OME89713.1, OME89714.1, OME89715.1, OME89716.1, OME89717.1, OME89718.1, OME83205.1 -> Mostly uncharacterized, incl. Domain of unknown function (DUF4832), and Glycoside hydrolase family 38, N-terminal domain
OME96414.1, OME96415.1, OME96416.1, BK123_03815, OME94545.1, OME94546.1, OME94625.1, OME94800.1, OME94833.1, OME94868.1, OME94915.1, OME94916.1, OME95375.1, OME93847.1, OME92725.1, OME92867.1, OME92900.1, OME92901.1, OME92902.1, OME92903.1, OME91976.1, OME92245.1, OME92268.1, BK123_16945, OME91401.1, OME90598.1, OME90745.1, OME90746.1, OME90747.1, OME90748.1, OME90749.1, OME90750.1, OME90751.1, OME90753.1, OME89466.1, OME83205.1 -> Mostly uncharacterized, incl. Domain of unknown function (DUF4832), and Glycoside hydrolase family 38, N-terminal domain
